Organism: Populus trichocarpa
Source: PlantGSEA

Genes (2):
- Potri.008G144100
- Potri.010G098300

Set: KEGG_26S_PROTEASOME_REGULATORY_SUBUNIT_T6
26S proteasome regulatory subunit T6
